Bacillus altitudinis ECC22
==========================

Carbohydrate-active enzymes of this genome, by CAZy family (locus or protein name [GenBank protein]).
Taxonomy ID: 293387
Lineage: cellular organisms; Bacteria; Bacillati; Bacillota; Bacilli; Caryophanales; Bacillaceae; Bacillus; complex; Bacillus altitudinis
Glycoside Hydrolases (GH) in 36 proteins; GlycosylTransferases (GT) in 39 proteins; Polysaccharide Lyases (PL) in 2 proteins; Carbohydrate Esterases (CE) in 12 proteins; Carbohydrate-Binding Modules (CBM) in 14 proteins

GH1 (6): SA286_19020 [WRO25991.1]; SA286_11360 [WRO24566.1]; SA286_18675 [WRO25925.1]; SA286_18535 [WRO25898.1]; SA286_19120 (BglA) [WRO27987.1]; SA286_01355 [WRO26318.1]
GH3 (1): SA286_01000 [WRO26252.1]
GH4 (3): SA286_09155 [WRO27781.1]; SA286_03525 [WRO26723.1]; SA286_18360 [WRO25863.1]
GH5 (1): SA286_08115 [WRO27582.1]
GH9+CBM3 (1): SA286_08100 [WRO27579.1]
GH10 (1): SA286_08110 [WRO27581.1]
GH11 (1): SA286_09570 [WRO24218.1]
GH13 (1): SA286_03830 (TreC) [WRO26784.1]
GH16 (1): SA286_02755 [WRO26580.1]
GH23 (2): SA286_09660 [WRO24236.1]; SA286_05695 [WRO27122.1]
GH28 (1): SA286_15845 [WRO25380.1]
GH30 (1): SA286_09140 [WRO27778.1]
GH32 (1): SA286_18085 [WRO25812.1]
GH38 (1): SA286_01380 (MngB) [WRO26323.1]
GH42 (1): SA286_18915 [WRO25970.1]
GH43+CBM6 (1): SA286_09145 [WRO27779.1]
GH43+CBM91 (1): SA286_09590 [WRO24222.1]
GH48 (1): SA286_08105 [WRO27580.1]
GH51 (1): SA286_13385 [WRO24936.1]
GH53 (1): SA286_18910 [WRO25969.1]
GH73 (2): SA286_10280 [WRO24357.1]; SA286_17010 [WRO25603.1]
GH105 (1): SA286_14150 [WRO25084.1]
GH126 (1): SA286_02405 [WRO26521.1]
GH171 (1): SA286_00995 [WRO26251.1]
GHnc (2): SA286_10290 [WRO24359.1]; SA286_14790 [WRO25184.1]
GT1 (1): SA286_16385 [WRO25486.1]
GT2 (15): SA286_04195 [WRO26853.1]; SA286_16870 [WRO25577.1]; SA286_16300 [WRO25469.1]; SA286_03580 [WRO26734.1]; SA286_14320 [WRO25116.1]; SA286_17095 [WRO25620.1]; SA286_16285 [WRO25466.1]; SA286_18000 [WRO27979.1]; SA286_03635 [WRO26745.1]; SA286_16050 [WRO25421.1]; SA286_18045 [WRO25804.1]; SA286_16960 [WRO25594.1]; SA286_16660 [WRO25537.1]; SA286_09910 [WRO24285.1]; SA286_02420 [WRO26524.1]
GT4 (7): SA286_16980 [WRO25598.1]; SA286_10635 (BshA) [WRO24423.1]; SA286_16865 [WRO25576.1]; SA286_16305 [WRO25470.1]; SA286_16975 [WRO25597.1]; SA286_16295 [WRO25468.1]; SA286_16895 [WRO25582.1]
GT26 (1): SA286_17000 [WRO25601.1]
GT28 (2): SA286_07385 (MurG) [WRO27441.1]; SA286_10075 [WRO24318.1]
GT51 (4): SA286_15090 [WRO25240.1]; SA286_05040 [WRO26996.1]; SA286_17725 [WRO25741.1]; SA286_10570 [WRO24410.1]
GT119 (5): SA286_07380 (SpovE) [WRO27440.1]; SA286_18125 [WRO25819.1]; SA286_14625 (FtsW) [WRO25152.1]; SA286_07190 (FtsW) [WRO27406.1]; SA286_14620 (RodA) [WRO25151.1]
GT122 (1): SA286_16290 [WRO25467.1]
GTnc (3): SA286_03585 [WRO26735.1]; SA286_03575 [WRO26733.1]; SA286_17970 [WRO25790.1]
PL1 (1): SA286_18420 [WRO25875.1]
PL9 (1): SA286_18345 [WRO25860.1]
CE4 (6): SA286_16350 [WRO25479.1]; SA286_00955 (PdaB) [WRO26248.1]; SA286_08175 [WRO27902.1]; SA286_03930 (PdaA) [WRO26802.1]; SA286_12295 [WRO24740.1]; SA286_12400 [WRO24756.1]
CE7 (1): SA286_01865 [WRO26415.1]
CE8 (1): SA286_09450 [WRO27836.1]
CE9 (1): SA286_16565 (NagA) [WRO25518.1]
CE12 (1): SA286_04065 [WRO26827.1]
CE14 (1): SA286_10640 (Bshb1) [WRO24424.1]
CEnc (1): SA286_05945 [WRO27882.1]
CBM50 (6): SA286_13095 [WRO24884.1]; SA286_06105 [WRO27198.1]; SA286_10955 [WRO24487.1]; SA286_14785 [WRO25183.1]; SA286_12955 (SafA) [WRO24858.1]; SA286_10915 [WRO24479.1]
CBM50+CBM50 (2): SA286_04740 [WRO26939.1]; SA286_09690 [WRO24242.1]
CBM50+CBM50+CBM50+CBM50 (1): SA286_09775 [WRO24258.1]
CBM50+CBM50+GH18 (1): SA286_00120 [WRO26109.1]
CBM63 (1): SA286_11240 [WRO24542.1]